Cadherin signaling - Bison bison bison (American bison)
KEGG pathway bbis04519
Organism: Bison bison bison (American bison) (Eukaryotes > Animals > Mammals > Artiodactyla)
Derived from the reference map by orthology, which does not show that the pathway is active here.

Interactions and regulation (reference wiring, genes placed by orthology)
* Key: -> activation, -| inhibition, => induced expression, =| repressed expression, --- binding, -+- dissociation, ..> indirect effect, -/- lost interaction, ... state change.
* the complex of WASF1 + ABI2 + BRK1 + NCKAP1L/NCKAP1 + CYFIP1/CYFIP2 -> ARPC5L group (ARPC5L, ARPC5, ARPC4, ARPC3, ARPC1B, ARPC1A, ACTR3B, ACTR2, ARPC2, 104980030 [ARPC3], 104999576 [ARPC1A_B], 104998468 [ACTR3], 104979740 [ACTR2])
* ARPC5L group -> ACTB/ACTG1
* WNT16 group (WNT16, WNT4, WNT1, WNT2B, WNT2, WNT3, WNT3A, WNT5B, WNT5A, WNT6, WNT7A, WNT8A, WNT8B, WNT10B, WNT10A, WNT11, WNT9B, WNT9A) -> the complex of LRP5/LRP6 + FZD10 group (FZD10, FZD9, FZD2, FZD8, FZD5, FZD3, FZD1, FZD7, FZD4, FZD6)
* the complex of LRP5/LRP6 + FZD10 group -> DVL2/DVL1/DVL3
* DVL2/DVL1/DVL3 -| the complex of GSK3B + AXIN1/AXIN2 + APC2/APC
* CDH2 group (CDH2, CDH3, CDH4, CDH5, CDH6, CDH7, CDH8, CDH9, CDH10, CDH11, CDH12, CDH13, CDH15, CDH16, CDH17, CDH18, CDH20, CDH19, CDH26, CDH23, CDH24, CDH22, CDH1) -+- CTNND1/CTNND2; CTNNB1
* CTNND1/CTNND2 -> VAV1/VAV3/VAV2
* CTNND1/CTNND2 -| RHOA
* VAV1/VAV3/VAV2 -> CDC42; RAC1/RAC2/RAC3
* RHOA -> ROCK1/ROCK2
* ROCK1/ROCK2 -> CHUK/IKBKB (indirect effect)
* CHUK/IKBKB phosphorylates NFKBIA
* NFKBIA -+- the complex of NFKB1 + RELA
* CTNNB1 -> CTNNB1 (indirect effect)
* CTNNB1 -+- CTNNA1/CTNNA3/CTNNA2
* CTNNB1 -> the complex of LEF1 group (LEF1, TCF7, TCF7L2, TCF7L1) + EP300/104988985 [EP300]
* CTNNA1/CTNNA3/CTNNA2 -| CHUK/IKBKB
* GSK3B -| CTNNB1 (phosphorylation)
* the complex of PCDHA13 group (PCDHA13, 104996221 [PCDHA], 104996355 [PCDHA], 104996357 [PCDHA], 104996358 [PCDHA], 104996359 [PCDHA], 104996360 [PCDHA], 104996361 [PCDHA], 104996362 [PCDHA]) + PCDHB4 group (PCDHB4, PCDHB1, PCDHB2, PCDHB5, PCDHB10, PCDHB15, 104996366 [PCDHB], 104996368 [PCDHB], 104996369 [PCDHB], 104996371 [PCDHB], 104996372 [PCDHB], 104996373 [PCDHB]) + PCDHGA9 group (PCDHGA9, PCDHGC5, PCDHGB5, PCDHGB2, 104996230 [PCDHGA], 104996233 [PCDHGA], 104996235 [PCDHGA], 104996375 [PCDHGA], 104996376 [PCDHGA], 104996234 [PCDHGB], 104996379 [PCDHGB]) -| PTK2B; PTK2
* PTK2B -| RAC1/RAC2/RAC3
* PTK2B -| GSK3B (phosphorylation)
* RAC1/RAC2/RAC3 -> WASF1
* PCDHGC5 -> AXIN1/AXIN2 (indirect effect)
* AXIN1/AXIN2 -> the complex of GSK3B + APC2/APC + CSNK1A1 group (CSNK1A1, 104982251 [CSNK1A], 104984483 [CSNK1A], 104997461 [CSNK1A])
* PCDHGA9 group -| CTNNB1
* PPP1R1B -| PPP1CA/PPP1CB/PPP1CC
* CDH2 group --- CTNNB1; JUP; CTNND1/CTNND2
* CDH2 group -> EGFR/ERBB2; FGFR1; MET; FLT4/KDR; IGF1R; PDGFRA/PDGFRB
* CTNND1/CTNND2 -> ARHGAP35
* ARHGAP35 -| RHOA
* JUP --- CTNNA1/CTNNA3/CTNNA2
* CTNNA1/CTNNA3/CTNNA2 --- AJUBA/LIMD1; ACTB/ACTG1; FMN1 group (FMN1, AFDN, LIMA1, TJP1, VCL, ACTN1, ACTN4)
* CTNNA1/CTNNA3/CTNNA2 -> the complex of WWC1 + NF2
* AJUBA/LIMD1 -> the complex of TEAD1 group (TEAD1, TEAD4, TEAD3, TEAD2) + YAP1/WWTR1 (indirect effect)
* AJUBA/LIMD1 -| the complex of LATS2/LATS1 + MOB1A/MOB1B
* the complex of LATS2/LATS1 + MOB1A/MOB1B -| the complex of TEAD1 group + YAP1/WWTR1 (phosphorylation)
* FMN1 group --- ACTB/ACTG1
* CTNNB1 --- CTNNA1/CTNNA3/CTNNA2
* WWC1 -> the complex of LATS2/LATS1 + MOB1A/MOB1B
* NF2 -> the complex of SAV1 + STK3
* the complex of SAV1 + STK3 -> LATS2/LATS1 (phosphorylation)
* PCDH20 group (PCDH20, PCDH7, PCDH1, PCDH9, 104982231 [PCDHD1]) -| PPP1CA/PPP1CB/PPP1CC; CTNNB1
* PCDH18 group (PCDH18, PCDH10, PCDH8, PCDH12, PCDH17, 104992047 [PCDH12_17_18], 104993077 [PCDH12_17_18]) -> the complex of GSK3B + APC2/APC + CSNK1A1 group (indirect effect)
* PCDH18 group -> TAOK3/TAOK2/TAOK1
* PCDH18 group --- CDH2/CDH11
* TAOK3/TAOK2/TAOK1 -> MAP2K3 (phosphorylation)
* MAP2K3 -> MAPK12 group (MAPK12, MAPK11, MAPK14, MAPK13) (phosphorylation)
* MAPK12 group -> the complex of CDH2 + PCDH18 group + TAOK3/TAOK2/TAOK1
* EGFR/ERBB2 -> RRAS2 group (RRAS2, MRAS, HRAS, KRAS, NRAS) (indirect effect)
* RRAS2 group -> RAF1
* RAF1 -> MAP2K1/MAP2K2 (phosphorylation)
* MAP2K1/MAP2K2 -> MAPK3/104995620 [ERK] (phosphorylation)
* PCDH18 group --- CDH2; the complex of WASF1 + ABI2 + BRK1 + NCKAP1L/NCKAP1 + CYFIP1/CYFIP2
* the complex of WASF1 + ABI2 + BRK1 + NCKAP1L/NCKAP1 + CYFIP1/CYFIP2 -> ARPC5L group
* ACTB/ACTG1 -> CDH2; GABRR1 group (GABRR1, GABRR2, GABRR3, GABRA5, GABRA6, GABRA1, GABRA2, GABRA4, GABRB3, GABRB2, GABRB1, GABRD, GABRE, GABRG3, GABRG2, GABRG1, GABRP) (indirect effect)
* PCDH18 group --- GABRR1 group
* DSG1 --- ERBIN
* ERBIN -| SHOC2
* SHOC2 -> RRAS2 group
* DSG3 --- PKP1
* PKP1 -| the complex of YWHAB group (YWHAB, YWHAQ, YWHAZ, YWHAE, YWHAH, YWHAG, 104990630 [YWHAB_Q_Z], 104994563 [YWHAE]) + YAP1/WWTR1
* PKP2 -> YAP1/WWTR1 (indirect effect)
* PCDH15 --- CDH23
* CDH23 --- USH1C/USH1G
* USH1C/USH1G --- MYO1F group (MYO1F, MYO1H, MYO1G, MYO1E, MYO1A, MYO1B, MYO1C, MYO1D, MYO7A)
* CDH23 --- PCDH15
* PCDH15 --- the complex of LHFPL6 group (LHFPL6, LHFPL4, LHFPL2, LHFPL5, LHFPL1) + TMIE + TMC2 group (TMC2, TMC7, TMC5, TMC4, TMC3, TMC1, TMC8, TMC6) + CIB2
* WNT16 group -> the complex of LRP5/LRP6 + FZD10 group
* the complex of LRP5/LRP6 + FZD10 group -> CTNNB1 (indirect effect)
* CTNNB1 -> the complex of LEF1 group + EP300/104988985 [EP300]
* the complex of DSG4 group (DSG4, DSG1, DSG2, DSG3) + DSC1/DSC2/DSC3 --- the complex of PKP3/PKP1/PKP2 + DSP + JUP
* the complex of DSG4 group + DSC1/DSC2/DSC3 -> GJA1; SCN3B group (SCN3B, SCN1B, SCN2B, SCN4B, SCN5A) (indirect effect)
* the complex of PKP3/PKP1/PKP2 + DSP + JUP --- KRT36 group (KRT36, KRT35, KRT32, KRT40, KRT23, KRT20, KRT12, KRT10, KRT28, KRT27, KRT26, KRT25, KRT24, KRT15, KRT39, KRT18, KRT80, KRT7, KRT84, KRT82, KRT6A, KRT5, KRT72, KRT73, KRT2, KRT77, KRT3, KRT79, KRT4, KRT8, KRT71, KRT1, KRT78, DES, VIM, 104990464 [KRT1], 104990465 [KRT1], 104990466 [KRT1], 104990467 [KRT1], 104990471 [KRT1], 104990472 [KRT1], 104990473 [KRT1], 104990794 [KRT1], 104990795 [KRT1], 104990796 [KRT1], 104990799 [KRT1], 104990800 [KRT1], 104990801 [KRT1], 105001540 [KRT2], 105001542 [KRT2], 105001543 [KRT2], 105001544 [KRT2], 105001549 [KRT2], 105001710 [KRT2], 105001711 [KRT2], 105001712 [KRT2], 105001714 [KRT2], 105001715 [KRT2], 105001716 [KRT2], 105001718 [KRT2], 105001720 [KRT2], 105001721 [KRT2])
* JUP -| CTNNB1
* DCHS1/DCHS2 --- FAT4/104996381 [FAT4]
* FAT4/104996381 [FAT4] --- AMOTL2/AMOTL1; the complex of MPDZ + PALS1; ATN1/RERE
* CELSR3/CELSR2 --- the complex of CELSR3/CELSR2 + VANGL1/VANGL2
* FAT1/FAT2/FAT3 --- ATN1/RERE; ABI2 group (ABI2, NCKAP1L, NCKAP1, CYFIP1, CYFIP2, BRK1, WASF1); EVL/ENAH/VASP
* VANGL1/VANGL2 -> PRICKLE2/PRICKLE1/PRICKLE4
* WNT5B/WNT5A/WNT11 -> the complex of CELSR3/CELSR2 + FZD10 group
* the complex of CELSR3/CELSR2 + FZD10 group -> the complex of DVL2/DVL1/DVL3 + ANKRD6
* the complex of DVL2/DVL1/DVL3 + ANKRD6 -> DAAM1/DAAM2
* the complex of DVL2/DVL1/DVL3 + ANKRD6 -> RAC1/RAC2/RAC3 (indirect effect)
* DAAM1/DAAM2 -+- RHOA
* RHOA -> MAPK9/MAPK10/MAPK8 (indirect effect)
* RAC1/RAC2/RAC3 -> MAPK9/MAPK10/MAPK8 (indirect effect)

Genes
* WNT2B (104981617): protein Wnt-2b isoform X1 [K00182]
* WNT2 (104981944): protein Wnt-2 [K00182]
* WNT3 (104982954): proto-oncogene Wnt-3 [K00312]
* WNT3A (104993835): protein Wnt-3a [K00312]
* WNT4 (104981089): protein Wnt-4 isoform X1 [K00408]
* WNT5B (104992247): protein Wnt-5b [K00444]
* WNT5A (104997262): protein Wnt-5a [K00444]
* WNT6 (105003779): protein Wnt-6 [K00445]
* WNT7A (105004797): protein Wnt-7a [K00572]
* WNT8A (104991829): protein Wnt-8a [K00714]
* WNT8B (105002712): protein Wnt-8b [K00714]
* WNT9B (104983013): protein Wnt-9b [K01064]
* WNT9A (104993886): protein Wnt-9a [K01064]
* WNT10B (105001684): protein Wnt-10b [K01357]
* WNT10A (105003780): protein Wnt-10a [K01357]
* WNT11 (104994092): protein Wnt-11 [K01384]
* WNT16 (104987233): protein Wnt-16 [K01558]
* APC2 (104991942): adenomatosis polyposis coli protein [K02085]
* APC (104994705): adenomatosis polyposis coli protein [K02085]
* CTNNB1 (104985336): catenin beta-1 [K02105]
* AXIN1 (104989351): axin 1 [K02157]
* FZD2 (104982980): frizzled-2 [K02235]
* FZD3 (104988831): frizzled-3 [K02329]
* DVL2 (104994043): segment polarity protein dishevelled [K02353]
* DVL1 (104996096): segment polarity protein dishevelled [K02353]
* DVL3 (105000041): segment polarity protein dishevelled [K02353]
* FZD4 (104998182): LOW QUALITY PROTEIN: frizzled-4 [K02354]
* FZD8 (105003099): frizzled-8 [K02375]
* FZD5 (105003847): frizzled-5 [K02375]
* FZD6 (105005477): frizzled-6 isoform X1 [K02376]
* FZD1 (104988483): LOW QUALITY PROTEIN: frizzled-1 [K02432]
* FZD7 (105003836): frizzled-7 [K02432]
* NFKB1 (104994637): nuclear factor NF-kappa-B p105 subunit isoform X1 [K02580]
* TCF7 (104991933): transcription factor 7 [K02620]
* HRAS (105003692): GTPase HRas [K02833]
* FZD10 (104989558): LOW QUALITY PROTEIN: frizzled-10 [K02842]
* FZD9 (104998955): frizzled-9 [K02842]
* LRP5 (104987060): low density lipoprotein receptor-related protein 5/6 [K03068]
* LRP6 (105002167): low density lipoprotein receptor-related protein 5/6 [K03068]
* GSK3B (104992483): glycogen synthase kinase-3 beta isoform X1 [K03083; EC 2.7.11.26]
* WNT1 (105001685): proto-oncogene Wnt-1 [K03209]
* EGFR (104990172): epidermal growth factor receptor [K04361; EC 2.7.10.1]
* FGFR1 (104987781): fibroblast growth factor receptor 1 [K04362; EC 2.7.10.1]
* PDGFRA (105002851): platelet-derived growth factor receptor alpha [K04363; EC 2.7.10.1]
* RAF1 (105004742): RAF proto-oncogene serine/threonine-protein kinase [K04366; EC 2.7.11.1]
* MAP2K1 (104984678): dual specificity mitogen-activated protein kinase kinase 1 isoform X1 [K04368; EC 2.7.12.2]
* MAP2K2 (104979900): dual specificity mitogen-activated protein kinase kinase 2 [K04369; EC 2.7.12.2]
* MAPK3 (104986748): mitogen-activated protein kinase 3 [K04371; EC 2.7.11.24]
* 104995620: mitogen-activated protein kinase 1 [K04371; EC 2.7.11.24]
* AXIN2 (105000280): axin 2 [K04385]
* RAC1 (104992794): ras-related C3 botulinum toxin substrate 1 [K04392]
* CDC42 (104981087): cell division control protein 42 homolog [K04393]
* STK3 (105005538): serine/threonine kinase 3 [K04412]
* TAOK3 (104979994): serine/threonine-protein kinase TAO3 isoform X1 [K04429; EC 2.7.11.1]
* TAOK2 (104986638): serine/threonine-protein kinase TAO2 isoform X1 [K04429; EC 2.7.11.1]
* TAOK1 (105003929): serine/threonine-protein kinase TAO1 [K04429; EC 2.7.11.1]
* MAP2K3 (104990647): dual specificity mitogen-activated protein kinase kinase 3 [K04432; EC 2.7.12.2]
* MAPK9 (104981526): mitogen-activated protein kinase 9 isoform X1 [K04440; EC 2.7.11.24]
* MAPK10 (104992939): mitogen-activated protein kinase 10 isoform X1 [K04440; EC 2.7.11.24]
* MAPK8 (104998999): mitogen-activated protein kinase 8 isoform X1 [K04440; EC 2.7.11.24]
* MAPK12 (104981967): mitogen-activated protein kinase 12 [K04441; EC 2.7.11.24]
* MAPK11 (104981977): mitogen-activated protein kinase 11 [K04441; EC 2.7.11.24]
* MAPK14 (104994938): mitogen-activated protein kinase 14 isoform X1 [K04441; EC 2.7.11.24]
* MAPK13 (104994939): mitogen-activated protein kinase 13 [K04441; EC 2.7.11.24]
* CHUK (105002719): inhibitor of nuclear factor kappa-B kinase subunit alpha isoform X1 [K04467; EC 2.7.11.10]
* TCF7L1 (105004594): transcription factor 7-like 1 [K04490]
* TCF7L2 (105002610): transcription factor 7-like 2 [K04491]
* LEF1 (105002090): lymphoid enhancer-binding factor 1 isoform X1 [K04492]
* EP300 (104981243): histone acetyltransferase p300 [K04498; EC 2.3.1.48]
* 104988985: CREB-binding protein [K04498; EC 2.3.1.48]
* PSEN1 (105000100): presenilin 1 [K04505; EC 3.4.23.-]
* VANGL1 (104981572): vang-like [K04510]
* VANGL2 (104993578): vang-like [K04510]
* PRICKLE2 (104997255): prickle [K04511]
* PRICKLE1 (105003533): prickle [K04511]
* PRICKLE4 (105005251): prickle [K04511]
* DAAM1 (104994254): disheveled-associated activator of morphogenesis 1 [K04512]
* DAAM2 (105005267): LOW QUALITY PROTEIN: disheveled-associated activator of morphogenesis 2 [K04512]
* RHOA (104997209): transforming protein RhoA [K04513]
* ROCK1 (104980280): rho-associated protein kinase 1 isoform X1 [K04514; EC 2.7.11.39]
* PSEN2 (104997905): presenilin 2 [K04522; EC 3.4.23.-]
* CELSR2 (104981781): LOW QUALITY PROTEIN: cadherin EGF LAG seven-pass G-type receptor 2 [K04601]
* CELSR3 (104997234): cadherin EGF LAG seven-pass G-type receptor 3 [K04602]
* NFKBIA (104985237): NF-kappa-B inhibitor alpha [K04734]
* RELA (104987029): transcription factor p65 [K04735]
* SCN5A (104985414): voltage-gated sodium channel type V alpha [K04838]
* SCN1B (104995222): voltage-gated sodium channel type I beta [K04845]
* SCN2B (104981359): voltage-gated sodium channel type II beta [K04846]
* SCN3B (104981423): voltage-gated sodium channel type III beta [K04847]
* SCN4B (104981358): voltage-gated sodium channel type IV beta [K04848]
* ERBB2 (104990532): receptor tyrosine-protein kinase erbB-2 [K05083; EC 2.7.10.1]
* IGF1R (104992840): LOW QUALITY PROTEIN: insulin-like growth factor 1 receptor [K05087; EC 2.7.10.1]
* PDGFRB (104996312): platelet-derived growth factor receptor beta isoform X1 [K05089; EC 2.7.10.1]
* FLT4 (104989301): LOW QUALITY PROTEIN: vascular endothelial growth factor receptor 3 [K05097; EC 2.7.10.1]
* KDR (105002846): vascular endothelial growth factor receptor 2 [K05098; EC 2.7.10.1]
* MET (104981942): hepatocyte growth factor receptor isoform X1 [K05099; EC 2.7.10.1]
* RYK (105001870): tyrosine-protein kinase RYK [K05128; EC 2.7.10.1]
* GABRA5 (104992823): gamma-aminobutyric acid receptor subunit alpha-5 [K05175]
* GABRA6 (104999750): gamma-aminobutyric acid receptor subunit alpha-6 [K05175]
* GABRA1 (104999752): gamma-aminobutyric acid receptor subunit alpha-1 [K05175]
* GABRA2 (105002317): gamma-aminobutyric acid receptor subunit alpha-2 [K05175]
* GABRA4 (105002320): gamma-aminobutyric acid receptor subunit alpha-4 [K05175]
* GABRB3 (104992822): gamma-aminobutyric acid receptor subunit beta-3 isoform X1 [K05181]
* GABRB2 (104999749): gamma-aminobutyric acid receptor subunit beta-2 isoform X1 [K05181]
* GABRB1 (105002321): gamma-aminobutyric acid receptor subunit beta-1 [K05181]
* GABRD (104995925): gamma-aminobutyric acid receptor subunit delta [K05184]
* GABRE (104999958): gamma-aminobutyric acid receptor subunit epsilon [K05185]
* GABRG3 (104992847): gamma-aminobutyric acid receptor subunit gamma-3 [K05186]
* GABRG2 (104999753): gamma-aminobutyric acid receptor subunit gamma-2 isoform X1 [K05186]
* GABRG1 (105002316): gamma-aminobutyric acid receptor subunit gamma-1 [K05186]
* GABRP (104999093): gamma-aminobutyric acid receptor subunit pi isoform X1 [K05189]
* GABRR1 (104984777): gamma-aminobutyric acid receptor subunit rho-1 [K05190]
* GABRR2 (104984778): gamma-aminobutyric acid receptor subunit rho-2 isoform X1 [K05190]
* GABRR3 (104994729): gamma-aminobutyric acid receptor subunit rho-3 [K05190]
* ATN1 (104992332): atrophin-1 (dentatorubral-pallidoluysian atrophy protein) [K05626]
* RERE (104996062): arginine-glutamic acid dipeptide repeats protein [K05628]
* CDH1 (104996661): cadherin-1 [K05689]
* CTNND1 (104984027): catenin (cadherin-associated protein), delta 1 [K05690]
* CTNNA1 (104996175): catenin alpha [K05691]
* CTNNA3 (104997428): catenin alpha [K05691]
* CTNNA2 (105005312): catenin alpha [K05691]
* ACTB (104992781): actin, cytoplasmic 1 [K05692]
* ACTG1 (105000428): LOW QUALITY PROTEIN: actin, cytoplasmic 2 [K05692]
* ACTN1 (104993445): alpha-actinin-1 isoform X1 [K05699]
* ACTN4 (104995441): alpha-actinin-4 [K05699]
* VCL (104997521): vinculin isoform X1 [K05700]
* TJP1 (104990931): tight junction protein ZO-1 isoform X1 [K05701]
* AFDN (105002229): afadin [K05702]
* PTK2 (104984862): focal adhesion kinase 1 isoform X1 [K05725; EC 2.7.10.2]
* VAV1 (104979739): LOW QUALITY PROTEIN: proto-oncogene vav [K05730]
* VAV3 (104981704): guanine nucleotide exchange factor VAV3 isoform X1 [K05730]
* VAV2 (104983330): guanine nucleotide exchange factor VAV2 [K05730]
* ARHGAP35 (104997731): glucocorticoid receptor DNA-binding factor 1 [K05732]
* ENAH (104997887): enabled [K05746]
* CYFIP1 (104997993): cytoplasmic FMR1 interacting protein [K05749]
* CYFIP2 (104999723): cytoplasmic FMR1 interacting protein [K05749]
* NCKAP1L (105001614): NCK-associated protein 1 [K05750]
* NCKAP1 (105002904): NCK-associated protein 1 [K05750]
* ABI2 (105003678): abl interactor 2 [K05751]
* BRK1 (104990146): chromosome 3 open reading frame 10 [K05752]
* WASF1 (105000656): WAS protein family, member 1 [K05753]
* ARPC5L (104991541): actin related protein 2/3 complex, subunit 5 [K05754]
* ARPC5 (104998081): actin related protein 2/3 complex, subunit 5 [K05754]
* ARPC4 (104990134): actin related protein 2/3 complex, subunit 4 [K05755]
* 104980030: actin related protein 2/3 complex, subunit 3 [K05756]
* ARPC3 (104989628): actin related protein 2/3 complex, subunit 3 [K05756]
* ARPC1B (104992752): actin related protein 2/3 complex, subunit 1A/1B [K05757]
* ARPC1A (104992753): actin related protein 2/3 complex, subunit 1A/1B [K05757]
* 104999576: actin related protein 2/3 complex, subunit 1A/1B [K05757]
* ARPC2 (105003758): actin related protein 2/3 complex, subunit 2 [K05758]
* PTK2B (104988719): protein-tyrosine kinase 2-beta isoform X1 [K05871; EC 2.7.10.2]
* PALS1 (104993461): MAGUK p55 subfamily member 5 isoform X1 [K06091]
* MPDZ (105000928): multiple PDZ domain protein [K06095]
* AMOTL2 (105001828): angiomotin like [K06104]
* AMOTL1 (105004488): angiomotin like [K06104]
* PSENEN (104995253): presenilin enhancer 2 [K06170]
* NCSTN (104993574): nicastrin [K06171]
* APH1A (104987678): gamma-secretase subunit APH-1 [K06172]
* APH1B (104988775): gamma-secretase subunit APH-1 [K06172]
* PPP1CA (104987069): serine/threonine-protein phosphatase PP1-alpha catalytic subunit [K06269; EC 3.1.3.16]
* PPP1CB (104989100): serine/threonine-protein phosphatase PP1-beta catalytic subunit [K06269; EC 3.1.3.16]
* PPP1CC (104989638): serine/threonine-protein phosphatase PP1-gamma catalytic subunit [K06269; EC 3.1.3.16]
* VASP (104997703): vasodilator-stimulated phosphoprotein isoform X1 [K06274]
* CDH5 (104996771): cadherin-5 [K06533]
* 104994563: 14-3-3 protein 3-like [K06630]
* YWHAE (105003907): 14-3-3 protein epsilon isoform X1 [K06630]
* MOB1A (104980896): MOB kinase activator 1 [K06685]
* MOB1B (104987965): MOB kinase activator 1 [K06685]
* ADAM10 (104986299): disintegrin and metalloproteinase domain-containing protein 10 [K06704; EC 3.4.24.81]
* CDH2 (104980313): cadherin-2 isoform X1 [K06736]
* CDH3 (104996662): cadherin-3 isoform X1 [K06796]
* CDH4 (104990030): cadherin-4 [K06797]
* CDH6 (104998584): cadherin-6 [K06798]
* CDH7 (105004645): cadherin-7 [K06799]
* CDH8 (104984190): cadherin-8 [K06800]
* CDH9 (104988231): cadherin-9 isoform X1 [K06801]
* CDH10 (104982714): cadherin-10 isoform X1 [K06802]
* CDH11 (104996735): cadherin-11 [K06803]
* CDH12 (104982710): cadherin-12 [K06804]
* CDH18 (104982708): cadherin-18 [K06805]
* CDH19 (105004644): cadherin-19 [K06806]
* CDH20 (104999278): cadherin-20 [K06807]
* CDH13 (104996525): cadherin-13 [K06808]
* CDH15 (104991493): cadherin-15 [K06809]
* CDH16 (104996726): cadherin-16 isoform X1 [K06810]
* CDH17 (104983951): cadherin-17 [K06811]
* CDH22 (104985104): LOW QUALITY PROTEIN: cadherin-22 [K06812]
* CDH23 (104997480): cadherin-23 [K06813]
* CDH24 (104982090): cadherin-24 [K06814]
* IKBKB (104993223): inhibitor of nuclear factor kappa-B kinase subunit beta isoform X1 [K07209; EC 2.7.11.10]
* GJA1 (105004241): gap junction alpha-1 protein [K07372]
* DSG1 (104980317): desmoglein-1 [K07596]
* DSG2 (104980344): desmoglein-2 [K07597]
* DSG3 (104980318): LOW QUALITY PROTEIN: desmoglein-3 [K07598]
* DSG4 (104980343): desmoglein-4 [K07599]
* DSC1 (104980316): desmocollin-1 isoform X1 [K07600]
* DSC2 (104980314): desmocollin-2 isoform X1 [K07601]
* DSC3 (104980342): desmocollin-3 [K07602]
* 104990464: keratin, type I cytoskeletal 17 isoform X1 [K07604]
* 104990465: LOW QUALITY PROTEIN: keratin, type I cytoskeletal 14-like [K07604]
* 104990466: LOW QUALITY PROTEIN: keratin, type I cytoskeletal 16-like [K07604]
* 104990467: keratin, type I cytoskeletal 13 [K07604]
* KRT36 (104990468): keratin, type I cuticular Ha6 [K07604]
* KRT35 (104990469): keratin, type I cuticular Ha5 [K07604]
* KRT32 (104990470): keratin, type I cuticular Ha2 [K07604]
* 104990471: keratin, type I microfibrillar 48 kDa, component 8C-1 [K07604]
* 104990472: keratin, type I microfibrillar 48 kDa, component 8C-1-like [K07604]
* 104990473: keratin, type I microfibrillar, 47.6 kDa [K07604]
* KRT40 (104990492): keratin, type I cytoskeletal 40 [K07604]
* KRT23 (104990493): keratin, type I cytoskeletal 23 [K07604]
* KRT20 (104990494): keratin, type I cytoskeletal 20 [K07604]
* KRT12 (104990495): keratin, type I cytoskeletal 12 [K07604]
* KRT10 (104990496): LOW QUALITY PROTEIN: keratin, type I cytoskeletal 10 [K07604]
* KRT28 (104990497): LOW QUALITY PROTEIN: keratin, type I cytoskeletal 28 [K07604]
* KRT27 (104990498): keratin, type I cytoskeletal 27 [K07604]
* KRT26 (104990499): keratin, type I cytoskeletal 26 [K07604]
* KRT25 (104990500): keratin, type I cytoskeletal 25 [K07604]
* KRT24 (104990502): keratin, type I cytoskeletal 24 [K07604]
* 104990794: keratin, type I cytoskeletal 42 [K07604]
* 104990795: keratin, type I cytoskeletal 9-like [K07604]
* 104990796: keratin, type I cytoskeletal 19 [K07604]
* KRT15 (104990798): keratin, type I cytoskeletal 15 [K07604]
* 104990799: keratin, type I cuticular Ha8-like [K07604]
* 104990800: keratin, type I cuticular Ha8-like [K07604]
* 104990801: keratin, type I microfibrillar 48 kDa, component 8C-1-like [K07604]
* KRT39 (104990811): keratin, type I cytoskeletal 39 [K07604]
* KRT18 (105001563): keratin, type I cytoskeletal 18 [K07604]
* KRT80 (105001539): keratin, type II cytoskeletal 80 isoform X1 [K07605]
* 105001540: keratin, type II cuticular Hb1-like [K07605]
* KRT7 (105001541): keratin, type II cytoskeletal 7 [K07605]
* 105001542: keratin, type II cuticular Hb1-like [K07605]
* 105001543: keratin, type II cuticular Hb5-like [K07605]
* 105001544: keratin, type II microfibrillar, component 5 [K07605]
* KRT84 (105001547): keratin, type II cuticular Hb4 isoform X1 [K07605]
* KRT82 (105001548): keratin, type II cuticular Hb2 [K07605]
* 105001549: keratin, type II cytoskeletal 5-like [K07605]
* KRT6A (105001550): LOW QUALITY PROTEIN: keratin, type II cytoskeletal 6A [K07605]
* KRT5 (105001551): keratin, type II cytoskeletal 5 [K07605]
* KRT72 (105001553): keratin, type II cytoskeletal 72 isoform X1 [K07605]
* KRT73 (105001554): keratin, type II cytoskeletal 73 [K07605]
* KRT2 (105001555): keratin, type II cytoskeletal 2 epidermal [K07605]
* KRT77 (105001557): keratin, type II cytoskeletal 1b [K07605]
* KRT3 (105001558): keratin, type II cytoskeletal 3 [K07605]
* KRT79 (105001559): LOW QUALITY PROTEIN: keratin, type II cytoskeletal 79 [K07605]
* KRT4 (105001560): keratin, type II cytoskeletal 4 [K07605]
* KRT8 (105001561): keratin, type II cytoskeletal 8 [K07605]
* 105001710: keratin, type II cuticular Hb1 [K07605]
* 105001711: LOW QUALITY PROTEIN: keratin, type II cuticular Hb1-like [K07605]
* 105001712: keratin, type II cuticular Hb3-like [K07605]
* 105001714: keratin, type II cytoskeletal 75 [K07605]
* 105001715: keratin, type II cytoskeletal 6C-like [K07605]
* 105001716: keratin, type II cytoskeletal 6A [K07605]
* KRT71 (105001717): keratin, type II cytoskeletal 71 [K07605]
* 105001718: LOW QUALITY PROTEIN: keratin, type II cytoskeletal 74-like [K07605]
* KRT1 (105001719): keratin, type II cytoskeletal 1 [K07605]
* 105001720: keratin, type II cytoskeletal 3-like [K07605]
* 105001721: LOW QUALITY PROTEIN: keratin, type II cytoskeletal 2 oral-like [K07605]
* KRT78 (105001722): keratin, type II cytoskeletal 78 [K07605]
* VIM (105003045): vimentin [K07606]
* DES (105003866): desmin [K07610]
* KRAS (105000225): GTPase KRas isoform X1 [K07827]
* NRAS (104981582): GTPase NRas [K07828]
* RRAS2 (104981453): ras-related protein R-Ras2 [K07830]
* MRAS (105001805): ras-related protein M-Ras [K07831]
* RAC2 (105003447): ras-related C3 botulinum toxin substrate 2 [K07860]
* RAC3 (105000595): ras-related C3 botulinum toxin substrate 3 [K07861]
* LATS2 (104996854): LOW QUALITY PROTEIN: serine/threonine-protein kinase LATS2 [K08791; EC 2.7.11.1]
* LATS1 (105004830): serine/threonine-protein kinase LATS1 [K08791; EC 2.7.11.1]
* 104982251: casein kinase I isoform beta [K08957; EC 2.7.11.1]
* 104984483: casein kinase I isoform beta-like [K08957; EC 2.7.11.1]
* CSNK1A1 (104996301): casein kinase I isoform alpha isoform X1 [K08957; EC 2.7.11.1]
* 104997461: casein kinase I isoform alpha-like [K08957; EC 2.7.11.1]
* TEAD1 (104981463): transcriptional enhancer factor [K09448]
* TEAD4 (104992227): transcriptional enhancer factor [K09448]
* TEAD3 (104995011): transcriptional enhancer factor [K09448]
* TEAD2 (104995647): transcriptional enhancer factor [K09448]
* JUP (104990458): junction plakoglobin [K10056]
* MYO1F (104979747): unconventional myosin-If [K10356]
* MYO1H (104980206): unconventional myosin-Ih [K10356]
* MYO1G (104980367): unconventional myosin-Ig [K10356]
* MYO1E (104986305): unconventional myosin-Ie isoform X1 [K10356]
* MYO1A (104988108): unconventional myosin-Ia [K10356]
* MYO1B (105003596): unconventional myosin-Ib isoform X1 [K10356]
* MYO1C (105004134): unconventional myosin-Ic [K10356]
* MYO1D (105004174): unconventional myosin-Id [K10356]
* MYO7A (104982415): unconventional myosin-VIIa [K10359]
* FMN1 (104991651): formin 1 [K10367]
* DSP (104985605): desmoplakin [K10381]
* PKP1 (104981873): plakophilin 1 [K10387]
* PKP2 (105003421): plakophilin 2 [K12642]
* ERBIN (104992602): protein LAP2 isoform X1 [K12796]
* PPP1R1B (104990537): protein phosphatase 1 regulatory subunit 1B [K15494]
* YWHAB (104989342): 14-3-3 protein beta/alpha [K16197]
* 104990630: 14-3-3 protein zeta/delta-like [K16197]
* YWHAQ (104997350): 14-3-3 protein theta [K16197]
* YWHAZ (105005492): 14-3-3 protein zeta/delta [K16197]
* YWHAH (104980172): 14-3-3 protein eta [K16198]
* YWHAG (104998960): 14-3-3 protein gamma [K16198]
* 104996221: protocadherin alpha-C2 isoform X1 [K16493]
* 104996355: uncharacterized protein LOC104996355 [K16493]
* 104996357: protocadherin alpha-5-like [K16493]
* 104996358: protocadherin alpha-6-like [K16493]
* 104996359: protocadherin alpha-9-like [K16493]
* 104996360: LOW QUALITY PROTEIN: protocadherin alpha-11-like [K16493]
* 104996361: protocadherin alpha-4-like [K16493]
* 104996362: protocadherin alpha-11-like [K16493]
* PCDHA13 (104996363): protocadherin alpha-13 [K16493]
* PCDHB4 (104996223): LOW QUALITY PROTEIN: protocadherin beta-4 [K16494]
* PCDHB1 (104996225): protocadherin beta-1 [K16494]
* PCDHB2 (104996364): LOW QUALITY PROTEIN: protocadherin beta-2 [K16494]
* PCDHB5 (104996365): LOW QUALITY PROTEIN: protocadherin beta-5 [K16494]
* 104996366: protocadherin beta-6-like [K16494]
* 104996368: protocadherin beta-5-like [K16494]
* 104996369: protocadherin beta-8-like [K16494]
* PCDHB10 (104996370): protocadherin beta-10 [K16494]
* 104996371: LOW QUALITY PROTEIN: protocadherin beta-11-like [K16494]
* 104996372: protocadherin beta-14-like [K16494]
* 104996373: LOW QUALITY PROTEIN: protocadherin beta-18-like [K16494]
* PCDHB15 (104996374): protocadherin beta-15 [K16494]
* 104996230: protocadherin gamma-A1-like [K16495]
* 104996233: protocadherin gamma-A5-like [K16495]
* 104996235: protocadherin gamma-A2-like [K16495]
* 104996375: protocadherin gamma-A3-like [K16495]
* 104996376: protocadherin gamma-A4-like [K16495]
* PCDHGA9 (104996380): protocadherin gamma-A9 [K16495]
* 104996234: protocadherin gamma-B1-like [K16496]
* PCDHGB5 (104996348): protocadherin gamma-B5 [K16496]
* PCDHGB2 (104996377): protocadherin gamma-B2 [K16496]
* 104996379: protocadherin gamma-B4-like [K16496]
* PCDHGC5 (104996231): LOW QUALITY PROTEIN: protocadherin gamma-C5 [K16497]
* 104982231: protocadherin-11 X-linked-like [K16498]
* PCDH20 (104984395): protocadherin-20 [K16498]
* PCDH7 (104988590): protocadherin-7 [K16498]
* PCDH1 (104996241): protocadherin-1 [K16498]
* PCDH9 (104999629): protocadherin-9 isoform X1 [K16498]
* PCDH18 (104981270): protocadherin-18 isoform X1 [K16499]
* PCDH10 (104981293): protocadherin-10 [K16499]
* 104992047: protocadherin-19-like [K16499, K28837]
* PCDH8 (104993063): LOW QUALITY PROTEIN: protocadherin-8 [K16499]
* 104993077: LOW QUALITY PROTEIN: protocadherin-8-like [K16499]
* PCDH12 (104996243): protocadherin-12 isoform X1 [K16499]
* PCDH17 (104999626): protocadherin-17 [K16499]
* PCDH15 (105000623): protocadherin-15 isoform X1 [K16500]
* FAT1 (104985583): protocadherin Fat 1 [K16506]
* FAT2 (104996338): protocadherin Fat 2 [K16506]
* FAT3 (104999618): protocadherin Fat 3 [K16506]
* DCHS1 (104988008): LOW QUALITY PROTEIN: protocadherin-16 [K16507]
* DCHS2 (104989191): protocadherin-23 [K16507]
* 104996381: protocadherin gamma-C4 [K16669]
* FAT4 (105003224): protocadherin Fat 4 [K16669]
* AJUBA (104982089): LIM domain-containing protein [K16682]
* LIMD1 (105004712): LIM domain-containing protein [K16682]
* NF2 (104980131): merlin [K16684]
* WWC1 (105005381): protein KIBRA [K16685]
* SAV1 (104990278): scaffold protein salvador [K16686]
* YAP1 (104980153): transcriptional coactivator YAP1 [K16687]
* WWTR1 (105001744): WW domain-containing transcription regulator protein 1 [K16820]
* 104979740: actin-related protein 2 [K17260]
* ACTR2 (105005368): actin-related protein 2 [K17260]
* ROCK2 (104997365): rho-associated protein kinase 2 isoform X1 [K17388; EC 2.7.11.39]
* 104998468: actin-related protein 3 [K18584]
* ACTR3B (105001093): actin-related protein 3B isoform X1 [K18584]
* SHOC2 (105002623): leucine-rich repeat protein SHOC2 [K19613]
* ANKRD6 (104984781): ankyrin repeat domain-containing protein 6 [K21435]
* USH1C (104981429): LOW QUALITY PROTEIN: harmonin [K21877]
* USH1G (105000330): Usher syndrome type-1G protein isoform X1 [K21878]
* TMC2 (104986077): transmembrane channel-like protein 2 [K21988]
* TMC7 (104986525): transmembrane channel-like protein 7 isoform X1 [K21988]
* TMC5 (104986724): transmembrane channel-like protein 5 [K21988]
* TMC4 (104988595): transmembrane channel-like protein 4 [K21988]
* TMC3 (104990923): transmembrane channel-like protein 3 [K21988]
* TMC1 (104992136): transmembrane channel-like protein 1 [K21988]
* TMC8 (105000392): transmembrane channel-like protein 8 isoform X1 [K21988]
* TMC6 (105000393): transmembrane channel-like protein 6 isoform X1 [K21988]
* CDH26 (104989988): cadherin-like protein 26 [K22658]
* LIMA1 (105001499): LIM domain and actin-binding protein 1 [K23026]
* EVL (104997008): Ena/VASP-like protein [K23487]
* CTNND2 (104984136): catenin delta-2 [K23491]
* CIB2 (104990939): calcium and integrin-binding family member 2 isoform X1 [K23837]
* LHFPL6 (104985460): lipoma HMGIC fusion partner [K23893]
* LHFPL4 (104990123): lipoma HMGIC fusion partner-like 4 protein [K23893]
* LHFPL2 (104994155): lipoma HMGIC fusion partner-like 2 protein isoform X1 [K23893]
* LHFPL5 (104995015): tetraspan membrane protein of hair cell stereocilia [K23893]
* LHFPL1 (104996191): lipoma HMGIC fusion partner-like 1 protein [K23893]
* TMIE (105004693): LOW QUALITY PROTEIN: transmembrane inner ear expressed protein [K23907]
* PKP3 (105003747): plakophilin 3 [K28841]
